Alanine, aspartate and glutamate metabolism - Neophocaena asiaeorientalis asiaeorientalis (Yangtze finless porpoise)
KEGG pathway nasi00250
Organism: Neophocaena asiaeorientalis asiaeorientalis (Yangtze finless porpoise) (Eukaryotes > Animals > Mammals > Artiodactyla)
Derived from the reference map by orthology, which does not show that the pathway is active here.
Class: Metabolism > Amino acid metabolism

GABA (gamma-Aminobutyrate) shunt (module M00027, complete in this genome):
(1) L-Glutamate => 4-Aminobutanoate. L-Glutamate <=> 4-Aminobutanoate + CO2 (R00261, EC 4.1.1.15). Catalysed by glutamate decarboxylase: GAD2 (112413671), GAD1 (112413676).
(2) 4-Aminobutanoate <=> Succinate semialdehyde. 4-Aminobutanoate + 2-Oxoglutarate <=> Succinate semialdehyde + L-Glutamate (R01648, EC 2.6.1.19). Catalysed by 4-aminobutyrate aminotransferase / (S)-3-amino-2-methylpropionate transaminase: ABAT (112409348).
(3) Succinate semialdehyde => Succinate. Succinate semialdehyde + NAD+ + H2O <=> Succinate + NADH + H+ (R00713, EC 1.2.1.24). Catalysed by succinate-semialdehyde dehydrogenase: ALDH5A1 (112404173).

Further reactions:
- L-Glutamate <=> Ammonia + 2-Oxoglutarate. L-Glutamate + NAD+ + H2O <=> 2-Oxoglutarate + Ammonia + NADH + H+ (R00243, EC 1.4.1.3). Catalysed by glutamate dehydrogenase (NAD(P)+): GLUD1 (112390468), 112396832.
- L-Glutamate <=> Ammonia + 2-Oxoglutarate. L-Glutamate + NADP+ + H2O <=> 2-Oxoglutarate + Ammonia + NADPH + H+ (R00248, EC 1.4.1.3). Catalysed by glutamate dehydrogenase (NAD(P)+): GLUD1, 112396832.
- L-Glutamate => L-Glutamine. ATP + L-Glutamate + Ammonia <=> ADP + Orthophosphate + L-Glutamine (R00253, EC 6.3.1.2). Catalysed by glutamine synthetase: GLUL (112408981).
- L-Glutamine => Ammonia + L-Glutamate. L-Glutamine + H2O <=> L-Glutamate + Ammonia (R00256, EC 3.5.1.2, 6.3.5.5). Catalysed by glutaminase: GLS (112392138), GLS2 (112394275); carbamoyl-phosphate synthase / aspartate carbamoyltransferase / dihydroorotase: CAD (112412797).
- Ammonia => Carbamoyl phosphate. 2 ATP + Ammonia + CO2 + H2O <=> 2 ADP + Orthophosphate + Carbamoyl phosphate (R00149, EC 6.3.4.16). Catalysed by carbamoyl-phosphate synthase (ammonia): CPS1 (112411855).
- L-Glutamine => Carbamoyl phosphate. 2 ATP + L-Glutamine + HCO3- + H2O <=> 2 ADP + Orthophosphate + L-Glutamate + Carbamoyl phosphate (R00575, EC 6.3.5.5). Catalysed by carbamoyl-phosphate synthase / aspartate carbamoyltransferase / dihydroorotase: CAD.
- 2-Oxoglutaramate => 2-Oxoglutarate. 2-Oxoglutaramate + H2O <=> 2-Oxoglutarate + Ammonia (R00269, EC 3.5.1.3). Catalysed by omega-amidase: NIT2 (112409287).
- L-Glutamine => D-Glucosamine 6-phosphate. L-Glutamine + D-Fructose 6-phosphate <=> L-Glutamate + D-Glucosamine 6-phosphate (R00768, EC 2.6.1.16). Catalysed by glutamine---fructose-6-phosphate transaminase (isomerizing): GFPT1 (112395126), GFPT2 (112413395).
- L-Glutamine => 5-Phosphoribosylamine. 5-Phosphoribosylamine + Diphosphate + L-Glutamate <=> L-Glutamine + 5-Phospho-alpha-D-ribose 1-diphosphate + H2O (R01072, EC 2.4.2.14). Catalysed by amidophosphoribosyltransferase: PPAT (112400790), 112412990.
- (S)-1-Pyrroline-5-carboxylate <=> L-Glutamate. (S)-1-Pyrroline-5-carboxylate + NAD+ + 2 H2O <=> L-Glutamate + NADH + H+ (R00707, EC 1.2.1.88). Catalysed by 1-pyrroline-5-carboxylate dehydrogenase: ALDH4A1 (112402684).
- (S)-1-Pyrroline-5-carboxylate <=> L-Glutamate. (S)-1-Pyrroline-5-carboxylate + NADP+ + 2 H2O <=> L-Glutamate + NADPH + H+ (R00708, EC 1.2.1.88). Catalysed by 1-pyrroline-5-carboxylate dehydrogenase: ALDH4A1.
- Citrate => beta-Citryl-L-glutamate. ATP + Citrate + L-Glutamate <=> ADP + Orthophosphate + beta-Citryl-L-glutamate (R10677, EC 6.3.1.17). Catalysed by beta-citrylglutamate/N-acetylaspartylglutamate synthase: RIMKLB (112391802).
- L-Alanine <=> Pyruvate. L-Alanine + 2-Oxoglutarate <=> Pyruvate + L-Glutamate (R00258, EC 2.6.1.2). Catalysed by alanine transaminase: GPT (112397060), GPT2 (112404268).
- L-Alanine => Pyruvate. L-Alanine + Glyoxylate <=> Pyruvate + Glycine (R00369, EC 2.6.1.44). Catalysed by alanine-glyoxylate transaminase / (R)-3-amino-2-methylpropionate-pyruvate transaminase: AGXT2 (112406009); alanine-glyoxylate transaminase / serine-glyoxylate transaminase / serine-pyruvate transaminase: AGXT (112412320).
- 2-Oxosuccinamate => Oxaloacetate. 2-Oxosuccinamate + H2O <=> Oxaloacetate + Ammonia (R00348, EC 3.5.1.3). Catalysed by omega-amidase: NIT2.
- L-Aspartate <=> Oxaloacetate. L-Aspartate + 2-Oxoglutarate <=> Oxaloacetate + L-Glutamate (R00355, EC 2.6.1.1). Catalysed by aspartate aminotransferase, cytoplasmic: GOT1 (112392995), GOT1L1 (112413238); aspartate aminotransferase, mitochondrial: GOT2 (112403206).
- L-Aspartate => Oxaloacetate. L-Aspartate + H2O + Oxygen <=> Oxaloacetate + Ammonia + Hydrogen peroxide (R00357, EC 1.4.3.2). Catalysed by L-amino-acid oxidase: 112399533, IL4I1 (112415583).
- D-Aspartate => Oxaloacetate. D-Aspartate + H2O + Oxygen <=> Oxaloacetate + Ammonia + Hydrogen peroxide (R00359, EC 1.4.3.1). Catalysed by D-aspartate oxidase: DDO (112396951).
- L-Asparagine => L-Aspartate. L-Asparagine + H2O <=> L-Aspartate + Ammonia (R00485, EC 3.5.1.1). Catalysed by L-asparaginase / beta-aspartyl-peptidase: ASRGL1 (112402246).
- L-Aspartate => N-Acetyl-L-aspartate. Acetyl-CoA + L-Aspartate <=> CoA + N-Acetyl-L-aspartate (R00487, EC 2.3.1.17). Catalysed by aspartate N-acetyltransferase: ASPNAT (112391377).
- N-Acetyl-L-aspartate => L-Aspartate. N-Acetyl-L-aspartate + H2O <=> Acetate + L-Aspartate (R00488, EC 3.5.1.15). Catalysed by aspartoacylase: ASPA (112394484).
- L-Aspartate <=> L-Asparagine. ATP + L-Aspartate + L-Glutamine + H2O <=> AMP + Diphosphate + L-Asparagine + L-Glutamate (R00578, EC 6.3.5.4). Catalysed by asparagine synthase (glutamine-hydrolysing): ASNS (112414563).
- L-Aspartate => N6-(1,2-Dicarboxyethyl)-AMP. GTP + IMP + L-Aspartate <=> GDP + Orthophosphate + N6-(1,2-Dicarboxyethyl)-AMP (R01135, EC 6.3.4.4). Catalysed by adenylosuccinate synthase: ADSS2 (112405879), ADSS1 (112409415).
- N6-(1,2-Dicarboxyethyl)-AMP => Fumarate. N6-(1,2-Dicarboxyethyl)-AMP <=> Fumarate + AMP (R01083, EC 4.3.2.2). Catalysed by adenylosuccinate lyase: ADSL (112394687).
- L-Aspartate => N-Carbamoyl-L-aspartate. Carbamoyl phosphate + L-Aspartate <=> Orthophosphate + N-Carbamoyl-L-aspartate (R01397, EC 2.1.3.2). Catalysed by carbamoyl-phosphate synthase / aspartate carbamoyltransferase / dihydroorotase: CAD.
- L-Aspartate => N-(L-Arginino)succinate. ATP + L-Citrulline + L-Aspartate <=> AMP + Diphosphate + N-(L-Arginino)succinate (R01954, EC 6.3.4.5). Catalysed by argininosuccinate synthase: ASS1 (112411493).
- N-(L-Arginino)succinate => Fumarate. N-(L-Arginino)succinate <=> Fumarate + L-Arginine (R01086, EC 4.3.2.1). Catalysed by argininosuccinate lyase: ASL (112399204).
- N-Acetyl-L-aspartate => N-Acetylaspartylglutamate. ATP + N-Acetyl-L-aspartate + L-Glutamate <=> ADP + Orthophosphate + N-Acetylaspartylglutamate (R10678, EC 6.3.2.41, 6.3.2.42). Catalysed by beta-citrylglutamate/N-acetylaspartylglutamate synthase: RIMKLB; N-acetylaspartylglutamate/N-acetylaspartylglutamylglutamate synthase: RIMKLA (112399558).
- N-Acetylaspartylglutamate => N-Acetyl-L-aspartate. N-Acetylaspartylglutamate + H2O <=> N-Acetyl-L-aspartate + L-Glutamate (R10687, EC 3.4.17.21). Catalysed by glutamate carboxypeptidase II (folate hydrolase 1): FOLH1 (112397891).
- N-Acetylaspartylglutamate => N-Acetylaspartylglutamylglutamate. ATP + N-Acetylaspartylglutamate + L-Glutamate <=> ADP + Orthophosphate + N-Acetylaspartylglutamylglutamate (R10693, EC 6.3.2.42). Catalysed by N-acetylaspartylglutamate/N-acetylaspartylglutamylglutamate synthase: RIMKLA.
- N-Acetylaspartylglutamylglutamate => N-Acetylaspartylglutamate. N-Acetylaspartylglutamylglutamate + H2O <=> N-Acetylaspartylglutamate + L-Glutamate (R10688, EC 3.4.17.21). Catalysed by glutamate carboxypeptidase II (folate hydrolase 1): FOLH1.

Modules complete in this genome:
- GABA (gamma-Aminobutyrate) shunt (M00027)
